Citrate cycle (TCA cycle) - Aestuariibaculum sp. YM273
KEGG pathway aest00020
Organism: Aestuariibaculum sp. YM273 (Prokaryotes > Bacteria > Bacteroidota > Aestuariibaculum)
Genes are placed on KEGG's reference pathway by orthology. The organism may not use every step.
Class: Metabolism > Carbohydrate metabolism

The citrate cycle (TCA cycle, Krebs cycle) is an important aerobic pathway for the final steps of the oxidation of carbohydrates and fatty acids. The cycle starts with acetyl-CoA, the activated form of acetate, derived from glycolysis and pyruvate oxidation for carbohydrates and from beta oxidation of fatty acids. The two-carbon acetyl group in acetyl-CoA is transferred to the four-carbon compound of oxaloacetate to form the six-carbon compound of citrate. In a series of reactions two carbons in citrate are oxidized to CO2 and the reaction pathway supplies NADH for use in the oxidative phosphorylation and other metabolic processes. The pathway also supplies important precursor metabolites including 2-oxoglutarate. At the end of the cycle the remaining four-carbon part is transformed back to oxaloacetate. According to the genome sequence data, many organisms seem to lack genes for the full cycle, but contain genes for specific segments.

[Citrate cycle (TCA cycle, Krebs cycle) (module M00009, complete in this genome)]
(1) Acetyl-CoA + Oxaloacetate <=> Citrate. Citrate + CoA <=> Acetyl-CoA + H2O + Oxaloacetate (R00351, EC 2.3.3.1). Catalysed by citrate synthase: RBH94_02585.
(2) Citrate <=> Isocitrate. Citrate <=> cis-Aconitate + H2O (R01325, EC 4.2.1.3). Catalysed by aconitate hydratase: RBH94_01015; aconitate hydratase 2 / 2-methylisocitrate dehydratase: RBH94_01020. Then: Isocitrate <=> cis-Aconitate + H2O (R01900, EC 4.2.1.3). Catalysed by aconitate hydratase: RBH94_01015; aconitate hydratase 2 / 2-methylisocitrate dehydratase: RBH94_01020. Alternatively: Citrate <=> Isocitrate (R01324, EC 4.2.1.3). Catalysed by aconitate hydratase: RBH94_01015; aconitate hydratase 2 / 2-methylisocitrate dehydratase: RBH94_01020.
(3) Isocitrate => 2-Oxoglutarate. Isocitrate + NADP+ <=> Oxalosuccinate + NADPH + H+ (R01899, EC 1.1.1.42). Catalysed by isocitrate dehydrogenase: RBH94_00070. Then: Oxalosuccinate <=> 2-Oxoglutarate + CO2 (R00268, EC 1.1.1.42). Catalysed by isocitrate dehydrogenase: RBH94_00070. Alternatively: Isocitrate + NADP+ <=> 2-Oxoglutarate + CO2 + NADPH + H+ (R00267, EC 1.1.1.42). Catalysed by isocitrate dehydrogenase: RBH94_00070.
(4) 2-Oxoglutarate + Enzyme N6-(lipoyl)lysine => [Dihydrolipoyllysine-residue succinyltransferase] S-succinyldihydrolipoyllysine. 2-Oxoglutarate + Thiamin diphosphate <=> 3-Carboxy-1-hydroxypropyl-ThPP + CO2 (R00621, EC 1.2.4.2). Catalysed by 2-oxoglutarate dehydrogenase E1 component: RBH94_07060. Then: 3-Carboxy-1-hydroxypropyl-ThPP + Enzyme N6-(lipoyl)lysine <=> [Dihydrolipoyllysine-residue succinyltransferase] S-succinyldihydrolipoyllysine + Thiamin diphosphate (R03316, EC 1.2.4.2). Catalysed by 2-oxoglutarate dehydrogenase E1 component: RBH94_07060. Alternatively: 2-Oxoglutarate + Enzyme N6-(lipoyl)lysine <=> [Dihydrolipoyllysine-residue succinyltransferase] S-succinyldihydrolipoyllysine + CO2 (R01700, EC 1.2.4.2). Catalysed by 2-oxoglutarate dehydrogenase E1 component: RBH94_07060.
(5) [Dihydrolipoyllysine-residue succinyltransferase] S-succinyldihydrolipoyllysine <=> Succinyl-CoA + Enzyme N6-(dihydrolipoyl)lysine. Succinyl-CoA + Enzyme N6-(dihydrolipoyl)lysine <=> CoA + [Dihydrolipoyllysine-residue succinyltransferase] S-succinyldihydrolipoyllysine (R02570, EC 2.3.1.61). Catalysed by 2-oxoglutarate dehydrogenase E2 component (dihydrolipoamide succinyltransferase): RBH94_01570, odhB (RBH94_07065).
(6) Enzyme N6-(dihydrolipoyl)lysine <=> Enzyme N6-(lipoyl)lysine. Enzyme N6-(dihydrolipoyl)lysine + NAD+ <=> Enzyme N6-(lipoyl)lysine + NADH + H+ (R07618, EC 1.8.1.4). Catalysed by dihydrolipoyl dehydrogenase: lpdA (RBH94_14555), lpdA (RBH94_15540).
(7) Succinyl-CoA <=> Succinate. ATP + Succinate + CoA <=> ADP + Orthophosphate + Succinyl-CoA (R00405, EC 6.2.1.5). Catalysed by succinyl-CoA synthetase alpha subunit: sucD (RBH94_13820); succinyl-CoA synthetase beta subunit: sucC (RBH94_00420).
(8) Succinate <=> Fumarate. Quinone + Succinate <=> Hydroquinone + Fumarate (R02164, EC 1.3.5.1). Catalysed by succinate dehydrogenase flavoprotein subunit: RBH94_04570; succinate dehydrogenase iron-sulfur subunit: RBH94_04565; succinate dehydrogenase cytochrome b subunit: RBH94_04575.
(9) Fumarate <=> (S)-Malate. (S)-Malate <=> Fumarate + H2O (R01082, EC 4.2.1.2). Catalysed by fumarate hydratase, class II: fumC (RBH94_11640).
(10) (S)-Malate => Oxaloacetate. (S)-Malate + NAD+ <=> Oxaloacetate + NADH + H+ (R00342, EC 1.1.1.37). Catalysed by malate dehydrogenase: RBH94_09970. Alternatively: (S)-Malate + Quinone <=> Oxaloacetate + Hydroquinone (R00361, EC 1.1.5.4). Catalysed by malate dehydrogenase (quinone): mqo (RBH94_01005).

[Pyruvate oxidation, pyruvate => acetyl-CoA (module M00307, complete in this genome)]
(1) Pyruvate + Thiamin diphosphate => 2-(alpha-Hydroxyethyl)thiamine diphosphate. Pyruvate + Thiamin diphosphate <=> 2-(alpha-Hydroxyethyl)thiamine diphosphate + CO2 (R00014, EC 1.2.4.1). Catalysed by pyruvate dehydrogenase E1 component subunit alpha: pdhA (RBH94_03030); pyruvate dehydrogenase E1 component subunit beta: RBH94_07735.
(2) 2-(alpha-Hydroxyethyl)thiamine diphosphate + Enzyme N6-(lipoyl)lysine <=> [Dihydrolipoyllysine-residue acetyltransferase] S-acetyldihydrolipoyllysine + Thiamin diphosphate (R03270, EC 1.2.4.1). Catalysed by pyruvate dehydrogenase E1 component subunit alpha: pdhA; pyruvate dehydrogenase E1 component subunit beta: RBH94_07735.
(3) [Dihydrolipoyllysine-residue acetyltransferase] S-acetyldihydrolipoyllysine <=> Acetyl-CoA + Enzyme N6-(dihydrolipoyl)lysine. Acetyl-CoA + Enzyme N6-(dihydrolipoyl)lysine <=> CoA + [Dihydrolipoyllysine-residue acetyltransferase] S-acetyldihydrolipoyllysine (R02569, EC 2.3.1.12). Catalysed by pyruvate dehydrogenase E2 component (dihydrolipoyllysine-residue acetyltransferase): RBH94_03025.
- Alternative to steps 1-3: Pyruvate => Acetyl-CoA. Pyruvate + CoA + NAD+ <=> Acetyl-CoA + CO2 + NADH + H+ (R00209, EC 1.2.1.104). Catalysed by pyruvate dehydrogenase E1 component subunit alpha: pdhA; pyruvate dehydrogenase E1 component subunit beta: RBH94_07735; dihydrolipoyl dehydrogenase: lpdA; pyruvate dehydrogenase E2 component (dihydrolipoyllysine-residue acetyltransferase): RBH94_03025. Alternatively: 2 Reduced ferredoxin + Acetyl-CoA + CO2 + 2 H+ <=> 2 Oxidized ferredoxin + Pyruvate + CoA (R01196, EC 1.2.7.1). Catalysed by pyruvate-ferredoxin/flavodoxin oxidoreductase: RBH94_12595. Alternatively: Pyruvate + CoA + Oxidized flavodoxin <=> Acetyl-CoA + CO2 + Reduced flavodoxin (R10866, EC 1.2.8.1). Catalysed by pyruvate-ferredoxin/flavodoxin oxidoreductase: RBH94_12595.
(4) Enzyme N6-(dihydrolipoyl)lysine <=> Enzyme N6-(lipoyl)lysine. Reaction R07618 (lpdA), as in step 6 of module M00009.

[Further reactions]
- Oxaloacetate => Phosphoenolpyruvate. ATP + Oxaloacetate <=> ADP + Phosphoenolpyruvate + CO2 (R00341, EC 4.1.1.49). Catalysed by phosphoenolpyruvate carboxykinase (ATP): pckA (RBH94_04230), pckA (RBH94_12485).

[Compounds on the reference map, across all species]
Pyruvate; Acetyl-CoA; 2-Oxoglutarate; Oxaloacetate; Succinate; Thiamin diphosphate; Phosphoenolpyruvate; Succinyl-CoA; Fumarate; (S)-Malate; Citrate; Isocitrate; cis-Aconitate; 2-(alpha-Hydroxyethyl)thiamine diphosphate; Oxalosuccinate; 3-Carboxy-1-hydroxypropyl-ThPP; Enzyme N6-(lipoyl)lysine; Enzyme N6-(dihydrolipoyl)lysine; [Dihydrolipoyllysine-residue succinyltransferase] S-succinyldihydrolipoyllysine; [Dihydrolipoyllysine-residue acetyltransferase] S-acetyldihydrolipoyllysine

[Modules complete in this genome]
- Citrate cycle, first carbon oxidation, oxaloacetate => 2-oxoglutarate (M00010)
- Citrate cycle, second carbon oxidation, 2-oxoglutarate => oxaloacetate (M00011)
- Gluconeogenesis, oxaloacetate => fructose-6P (M00003)
- Citrate cycle (TCA cycle, Krebs cycle) (M00009)
- Pyruvate oxidation, pyruvate => acetyl-CoA (M00307)

[Related pathways]
- Glycolysis / Gluconeogenesis; Ascorbate and aldarate metabolism; Fatty acid biosynthesis; Fatty acid degradation; Oxidative phosphorylation; Arginine biosynthesis; Alanine, aspartate and glutamate metabolism; Valine, leucine and isoleucine degradation; Tyrosine metabolism; D-Amino acid metabolism; Glyoxylate and dicarboxylate metabolism
